MapMan bin: Protein modification > phosphorylation > CMGC protein kinase superfamily > protein kinase (STN)
Species: Arabidopsis thaliana
Database: MapMan bin assignment (PLAZA 5.0)
Identifier: 18.4.3.8
Parent bin: Protein modification > phosphorylation > CMGC protein kinase superfamily

Genes assigned to this bin (2):
- STN7 (Serine/Threonine kinase domain protein)
- STN8 (Protein kinase superfamily protein)
